Pyridoxal phosphate biosynthesis in Pukyongia salina RR4-38

Genome GCF_002966125.1 (Bacteroidota); 5 of 8 orthologous groups present.

- PdxB, 4-phosphoerythronate dehydrogenase (COG1052; EC 1.1.1.290): C5O00_RS00335 (WP_105213902.1, 328 aa)
  4-phospho-D-erythronate + NAD(+) = (R)-3-hydroxy-2-oxo-4-phosphooxybutanoate + NADH + H(+)
- dxs, Deoxyxylulose-5-phosphate synthase (COG1154; EC 2.2.1.7): C5O00_RS03970 (WP_105217568.1, 590 aa)
  D-glyceraldehyde 3-phosphate + pyruvate + H(+) = 1-deoxy-D-xylulose 5-phosphate + CO2
- pdxA, 4-hydroxy-L-threonine phosphate dehydrogenase PdxA (COG1995; EC 1.1.1.262): C5O00_RS05070 (WP_105215511.1, 354 aa)
  4-(phosphooxy)-L-threonine + NAD(+) = 3-amino-2-oxopropyl phosphate + CO2 + NADH
- pdxJ, Pyridoxine 5'-phosphate synthase PdxJ (COG0854; EC 2.6.99.2): C5O00_RS03340 (WP_105214936.1, 237 aa)
  3-amino-2-oxopropyl phosphate + 1-deoxy-D-xylulose 5-phosphate = pyridoxine 5'-phosphate + phosphate + 2 H2O + H(+)
- pdxH, Pyridoxine/pyridoxamine 5'-phosphate oxidase (COG0259; EC 1.4.3.5): C5O00_RS04775 (WP_105215414.1, 201 aa), C5O00_RS12160 (WP_105217668.1, 214 aa)
  (1) pyridoxamine 5'-phosphate + O2 + H2O = pyridoxal 5'-phosphate + H2O2 + NH4(+). (2) pyridoxine 5'-phosphate + O2 = pyridoxal 5'-phosphate + H2O2
Not found in this genome: pdxK (COG2240), SNZ1 (COG0214), SNZ2 (COG0311)
